Phenylalanine, tyrosine and tryptophan biosynthesis in unclassified Oscillibacter (metagenomic species pangenome msp_0640)
Subsystem of Gut microbiome atlas model msp_0640, a genome-scale metabolic model of unclassified Oscillibacter (metagenomic species pangenome msp_0640). It holds 13 reactions.
The model file names no subsystems; reactions are grouped by the subsystem or pathway that their identifiers have in BiGG, VMH, KEGG or MetaCyc, so a group may be only a fragment of its pathway.

reaction | equation | compartment | EC | gene rule | PMID
rxn00474: L-Serine hydro-lyase (adding indoleglycerol-phosphate) | L-Serine + indol -> H2O + L-Tryptophan | cytosol | 4.2.1.20 | - | -
rxn00490: L-Arogenate hydro-lyase (decarboxylating) | H+ + Pretyrosine -> H2O + CO2 + L-Phenylalanine | cytosol | 4.2.1.51, 4.2.1.91 | - | -
rxn01332: Phosphoenolpyruvate:D-erythrose-4-phosphate | H2O + Phosphoenolpyruvate + D-Erythrose4-phosphate -> Phosphate + H+ + DAHP | cytosol | 2.5.1.54, 4.1.2.15 | - | -
rxn02212: 2-Dehydro-3-deoxy-D-arabino-heptonate 7-phosphate phosphate-lyase | DAHP -> Phosphate + H+ + 5-Dehydroquinate | cytosol | 4.2.3.4, 4.6.1.3 | - | -
rxn02213: 3-Dehydroquinate hydro-lyase | 5-Dehydroquinate -> H2O + 3-Dehydroshikimate | cytosol | 4.2.1.10 | - | -
rxn01740: Shikimate:NADP+ 5-oxidoreductase | NADP + Shikimate <-> NADPH + H+ + 3-Dehydroshikimate | cytosol | 1.1.1.25, 1.1.1.282 | - | -
rxn01682: (1S,2R)-1-C-(indol-3-yl)glycerol 3-phosphate | Glyceraldehyde3-phosphate + indol -> Indoleglycerol phosphate | cytosol | 4.1.2.8, 4.2.1.20 | - | -
rxn01739: ATP:shikimate 3-phosphotransferase | ATP + Shikimate -> ADP + 3-phosphoshikimate | cytosol | 2.7.1.71 | - | -
rxn02476: Phosphoenolpyruvate:3-phosphoshikimate | Phosphoenolpyruvate + 3-phosphoshikimate <-> Phosphate + H+ + 5-O--1-Carboxyvinyl-3-phosphoshikimate | cytosol | 2.5.1.19 | - | -
rxn01255: 5-O-(1-Carboxyvinyl)-3-phosphoshikimate phosphate-lyase | 5-O--1-Carboxyvinyl-3-phosphoshikimate -> Phosphate + H+ + Chorismate | cytosol | 4.2.3.5 | - | -
rxn01256: Chorismate pyruvatemutase | Chorismate -> Prephenate | cytosol | 5.4.99.5 | - | -
rxn01000: Prephenate hydro-lyase (decarboxylating) | H+ + Prephenate -> H2O + CO2 + Phenylpyruvate | cytosol | 4.2.1.51, 4.2.1.91 | - | -
rxn01268: Prephenate:NAD+ oxidoreductase(decarboxylating) | NAD + Prephenate -> NADH + CO2 + p-hydroxyphenylpyruvate | cytosol | 1.3.1.12, 1.3.1.43, 1.3.1.52 | - | -